# Alzheimer disease - Balaenoptera acutorostrata scammoni (minke whale)
KEGG pathway bacu05010
Organism: Balaenoptera acutorostrata scammoni (minke whale) (Eukaryotes > Animals > Mammals > Artiodactyla)
Projected from a reference pathway through KEGG orthologs, so not all of it need apply to this organism.
Class: Human Diseases > Neurodegenerative disease

Interactions and regulation (reference wiring, genes placed by orthology)
Key: -> activation, -| inhibition, => induced expression, =| repressed expression, --- binding, -+- dissociation, ..> indirect effect, -/- lost interaction, ... state change.
APP --- NAE1; APBB1
APP -| GAPDH
MAPT -| NDUFV1 group (NDUFV1, NDUFV2, NDUFV3, NDUFA2, NDUFA3, COXFA4, COXFA4L2, NDUFA5, NDUFA6, NDUFA7, NDUFA8, NDUFA9, NDUFA10, NDUFAB1, NDUFA11, NDUFA12, NDUFA13, NDUFB1, NDUFB2, NDUFB3, NDUFB4, NDUFB5, NDUFB6, NDUFB7, NDUFB8, NDUFB9, NDUFB10, NDUFB11, NDUFS1, NDUFS2, NDUFS3, NDUFS4, NDUFS5, NDUFS6, NDUFS7, NDUFS8, NDUFC1, NDUFC2, 103001609 [NDUFAB1], 103017454 [NDUFB2])
Manganese(2+) -| SDHA group (SDHA, SDHB, SDHC, SDHD)
RTN3/RTN4 -| BACE1/BACE2
Hg -| MME
the complex of APOE + LPL -> LRP1
Amyloid beta protein 40/Amyloid beta protein 42 -> PPID/LOC103007889
Amyloid beta protein 40/Amyloid beta protein 42 -| COX7A2L group (COX7A2L, 103015443 [COX4], 103019629 [COX4], 103003865 [COX5A], 103001279 [COX5B], 103015197 [COX5B], 103006136 [COX6A], 103008559 [COX6A], 103005093 [COX6B], 103015043 [COX6B], LOC114236522, LOC114236623, LOC114238518, 103003421 [COX7A], 103019426 [COX7A], LOC103011737, LOC103017687, LOC103019246, 103013789 [COX7C], 103001251 [COX8], 103010006 [COX8], 103010848 [COX8]); HSD17B10
PPID/LOC103007889 -> VDAC1 group (VDAC1, VDAC2, VDAC3, SLC25A4, SLC25A6, SLC25A5, SLC25A31, PPIF, LOC130705064, LOC103004908, LOC103012727)
102999215 [CYC] group (102999215 [CYC], 103003361 [CYC], 103004375 [CYC], 103017780 [CYC]) -> CASP9
CASP9 -> CASP3/LOC102999375
APAF1 -> CASP9
Amyloid beta protein 40/Amyloid beta protein 42 -> FAS/TNFRSF1A; CHRM1 group (CHRM1, CHRM3, CHRM5, GRM5); AGER; GRIN1 group (GRIN1, GRIN2A, GRIN2B, GRIN2C, GRIN2D); CACNA1C group (CACNA1C, CACNA1D, CACNA1F, CACNA1S); CHRNA7
Amyloid beta protein 40/Amyloid beta protein 42 -> DKK1/DKK2 (indirect effect)
CHRM1 group -> GNAQ
GNAQ -> PLCB4 group (PLCB4, PLCB3, PLCB2, PLCB1)
PLCB4 group -> D-myo-Inositol 1,4,5-trisphosphate
D-myo-Inositol 1,4,5-trisphosphate -> ITPR1/ITPR2/ITPR3
FAS/TNFRSF1A -> FADD
FADD -> CASP8
CASP8 -> BID; CASP3/LOC102999375
DKK1/DKK2 -| WNT1 group (WNT1, WNT2, WNT2B, WNT3, WNT3A, WNT4, WNT5A, WNT5B, WNT6, WNT7B, WNT7A, WNT8A, WNT8B, WNT9A, WNT9B, WNT10A, WNT10B, WNT11, WNT16)
WNT1 group -> the complex of LRP6/LRP5 + FZD7 group (FZD7, FZD1, FZD2, FZD3, FZD4, FZD6, FZD10, FZD9)
the complex of LRP6/LRP5 + FZD7 group -> DVL2/DVL1/DVL3
DVL2/DVL1/DVL3 -| GSK3B
GSK3B -> MAPT (phosphorylation)
GSK3B -| CTNNB1 (phosphorylation)
MAPT -| TUBA4A group (TUBA4A, TUBA8, TUBAL3, TUBA1B, TUBA1A, TUBA1C, 103007507 [TUBA], 103018473 [TUBA], 103019471 [TUBA], 103020611 [TUBA]); TUBB2B group (TUBB2B, TUBB6, TUBB1, TUBB, TUBB3, TUBB4B, TUBB4A, 102997662 [TUBB])
AGER -> NOX1/CYBB/NOX4; HRAS/KRAS/NRAS
HRAS/KRAS/NRAS -> ARAF/BRAF/RAF1
ARAF/BRAF/RAF1 -> MAP2K1/MAP2K2 (phosphorylation)
MAP2K1/MAP2K2 -> MAPK1/MAPK3 (phosphorylation)
NOX1/CYBB/NOX4 -> Superoxide
Superoxide -> RELA/NFKB1
RELA/NFKB1 => NOS2; PTGS2; TNF; IL6; IL1A/IL1B; CSF1
Calcium cation -> PPP3CA group (PPP3CA, PPP3CC, PPP3CB, PPP3R2, PPP3R1); NOS1; CAPN1/CAPN2/103019749 [CAPN2]; CALML4 group (CALML4, CALM2, CALM1, CALM3)
Calcium cation -> MAPK1/MAPK3 (indirect effect)
MAPK1/MAPK3 -> CASP3/LOC102999375
CALML4 group -> PPP3CA group
PPP3CA group -> BAD (dephosphorylation)
PPP3CA group -> GSK3B
GSK3B -> ARAF/BRAF/RAF1; MAP2K1/MAP2K2 (phosphorylation)
NOS1 -> Nitric oxide
CAPN1/CAPN2/103019749 [CAPN2] -> CDK5R1
PSEN1/PSEN2 -> RYR3; ITPR1/ITPR2/ITPR3
PSEN1/PSEN2 -| EIF2AK3; ERN1
PSEN1/PSEN2 -| ATF6 (indirect effect)
EIF2AK3 -> EIF2S1
EIF2S1 -> ATF4
ATF4 => DDIT3
ERN1 --- TRAF2
TRAF2 -> MAP3K5
MAP3K5 -> MAP2K7 (phosphorylation)
MAP2K7 -> MAPK8/MAPK9/MAPK10 (phosphorylation)
ATF6 => DDIT3
Amyloid beta protein 40/Amyloid beta protein 42 -| the complex of PSMA6 group (PSMA6, PSMA2, PSMA4, PSMA7, PSMA8, PSMA5, PSMA1, PSMA3, PSMB6, PSMB7, PSMB3, PSMB2, PSMB5, PSMB1, PSMB4, LOC103013996, 103017220 [PSMA3]) + PSMC2 group (PSMC2, PSMC1, PSMC4, PSMC6, PSMC3, PSMC5, PSMD2, PSMD1, PSMD3, PSMD9, PSMD12, PSMD11, PSMD6, PSMD13, PSMD4, PSMD14, PSMD8, ADRM1, SEM1, 103012664 [PSMD7])
CASP12 -> CASP3/LOC102999375
Zinc cation -> GSK3B
Amyloid beta protein 40/Amyloid beta protein 42 -> MAP3K5
Fe2+ -> CDK5
CDK5 -> GSK3B
CDK5 -> MAPT (phosphorylation)
CDK5R1 -> MAPT (phosphorylation)
CASP3/LOC102999375 -> MAPT
CASP7 -> MAPT
PSEN1 -> GSK3B
GSK3B -| KIF5C group (KIF5C, KIF5B, KIF5A, KLC2, KLC1, KLC3, KLC4) (phosphorylation)
[Protein]-N(epsilon)-(carboxymethyl)lysine/[Protein]-N(epsilon)-(carboxyethyl)lysine/[Protein]-pyrraline -> AGER
AMBRA1 -> BECN1/BECN2/103012872 [BECN] (phosphorylation)
TNF -> TNFRSF1A
INS -> INSR
INSR -> IRS1 group (IRS1, IRS2, IRS4, 103005013 [IRS3]) (phosphorylation)
IRS1 group -> PIK3CA group (PIK3CA, PIK3CB, PIK3CD, PIK3R1, PIK3R3, PIK3R2)
PIK3CA group -> Phosphatidylinositol-3,4,5-trisphosphate
Phosphatidylinositol-3,4,5-trisphosphate -> AKT3/AKT2/AKT1
EIF2AK2 -| IRS1 group (phosphorylation)
MAPK8/MAPK9/MAPK10 -| IRS1 group (phosphorylation)
CHUK/IKBKB/IKBKG -| IRS1 group (phosphorylation)
MTOR -| the complex of ULK1/ULK2 + ATG13 + RB1CC1 + ATG101 (phosphorylation)
the complex of BECN1/BECN2/103012872 [BECN] + PIK3R4 + PIK3C3 + ATG14 + NRBF2 -> 1-Phosphatidyl-1D-myo-inositol 3-phosphate
1-Phosphatidyl-1D-myo-inositol 3-phosphate -> WIPI2/WIPI1
ATG2A/ATG2B --- WIPI2/WIPI1

Genes
GAPDH (103015916): glyceraldehyde-3-phosphate dehydrogenase [K00134; EC 1.2.1.12]
WNT2 (103003752): Wnt family member 2 [K00182]
WNT2B (103013943): Wnt family member 2B [K00182]
SDHA (103005047): succinate dehydrogenase complex flavoprotein subunit A [K00234; EC 1.3.5.1]
SDHB (103013798): succinate dehydrogenase complex iron sulfur subunit B [K00235; EC 1.3.5.1]
SDHC (103010344): succinate dehydrogenase complex subunit C [K00236]
SDHD (103014249): succinate dehydrogenase complex subunit D [K00237]
WNT3 (103015001): Wnt family member 3 [K00312]
WNT3A (103020927): Wnt family member 3A [K00312]
WNT4 (103009300): Wnt family member 4 [K00408]
103010509: cytochrome b-c1 complex subunit Rieske, mitochondrial-like [K00411; EC 7.1.1.8]
103003514: cytochrome c1, heme protein, mitochondrial-like [K00413]
103010896: cytochrome b-c1 complex subunit 1, mitochondrial-like [K00414]
102998746: cytochrome b-c1 complex subunit 2, mitochondrial-like [K00415]
103006696: cytochrome b-c1 complex subunit 6, mitochondrial-like [K00416]
102999929: cytochrome b-c1 complex subunit 7-like [K00417]
103012637: cytochrome b-c1 complex subunit 8-like [K00418]
103013784: cytochrome b-c1 complex subunit 8-like [K00418]
103006928: cytochrome b-c1 complex subunit 9-like [K00419]
103008919: cytochrome b-c1 complex subunit 9-like [K00419]
103010463: cytochrome b-c1 complex subunit 10-like [K00420]
WNT5A (103001360): protein Wnt-5a-like [K00444]
WNT5B (103020226): Wnt family member 5B [K00444]
WNT6 (102997453): Wnt family member 6 [K00445]
WNT7B (103004744): Wnt family member 7B [K00572]
WNT7A (103016619): protein Wnt-7a-like [K00572]
WNT8A (103004198): Wnt family member 8A [K00714]
WNT8B (103014029): Wnt family member 8B [K00714]
PIK3C3 (103003736): phosphatidylinositol 3-kinase, catalytic subunit type 3 [K00914; EC 2.7.1.137]
PIK3CA (103012691): phosphatidylinositol-4,5-bisphosphate 3-kinase catalytic subunit alpha [K00922; EC 2.7.1.153]
PIK3CB (103012931): phosphatidylinositol-4,5-bisphosphate 3-kinase catalytic subunit beta [K00922; EC 2.7.1.153]
PIK3CD (103014043): phosphatidylinositol-4,5-bisphosphate 3-kinase catalytic subunit delta [K00922; EC 2.7.1.153]
LPL (103005101): lipoprotein lipase-like [K01059; EC 3.1.1.34]
WNT9A (103012928): Wnt family member 9A [K01064]
WNT9B (103020386): Wnt family member 9B [K01064]
WNT10A (103000687): Wnt family member 10A [K01357]
WNT10B (103016899): Wnt family member 10B [K01357]
CAPN1 (103013016): calpain 1 [K01367; EC 3.4.22.52]
WNT11 (103016115): Wnt family member 11 [K01384]
MME (103006902): membrane metalloendopeptidase [K01389; EC 3.4.24.11]
IDE (103000770): insulin degrading enzyme [K01408; EC 3.4.24.56]
WNT16 (103018475): Wnt family member 16 [K01558]
APAF1 (103006029): apoptotic peptidase activating factor 1 [K02084]
APC (103001169): APC, WNT signaling pathway regulator [K02085]
APC2 (103014178): APC2, WNT signaling pathway regulator [K02085]
CDK5 (103018873): cyclin dependent kinase 5 [K02090; EC 2.7.11.22]
CTNNB1 (103019097): catenin beta 1 [K02105]
LOC130707472 (130707472): F-type H+-transporting ATPase subunit a [K02126]
LOC130707654 (130707654): F-type H+-transporting ATPase subunit a [K02126]
103016559: ATP synthase F(0) complex subunit B1, mitochondrial-like [K02127]
LOC103017023 (103017023): F-type H+-transporting ATPase subunit b [K02127]
ATP5PB (103018718): ATP synthase, H+ transporting, mitochondrial Fo complex subunit B1 [K02127]
LOC130704664 (130704664): F-type H+-transporting ATPase subunit b [K02127]
LOC130708925 (130708925): F-type H+-transporting ATPase subunit b [K02127]
ATP5MC3 (102998854): ATP synthase, H+ transporting, mitochondrial Fo complex subunit C3 (subunit 9) [K02128]
ATP5MC1 (103011431): ATP synthase, H+ transporting, mitochondrial Fo complex subunit C1 (subunit 9) [K02128]
ATP5MC2 (103018588): ATP synthase, H+ transporting, mitochondrial Fo complex subunit C2 (subunit 9) [K02128]
ATP5PF (103005559): ATP synthase, H+ transporting, mitochondrial Fo complex subunit F6 [K02131]
ATP5F1A (102999628): ATP synthase, H+ transporting, mitochondrial F1 complex, alpha subunit 1, cardiac muscle [K02132]
ATP5F1B (103007275): ATP synthase, H+ transporting, mitochondrial F1 complex, beta polypeptide [K02133; EC 7.1.2.2]
ATP5F1D (103015009): ATP synthase, H+ transporting, mitochondrial F1 complex, delta subunit [K02134]
ATP5F1E (103003422): ATP synthase, H+ transporting, mitochondrial F1 complex, epsilon subunit [K02135]
ATP5F1C (103019263): ATP synthase, H+ transporting, mitochondrial F1 complex, gamma polypeptide 1 [K02136]
ATP5PO (103001215): ATP synthase, H+ transporting, mitochondrial F1 complex, O subunit [K02137]
LOC102998539 (102998539): F-type H+-transporting ATPase subunit d [K02138]
ATP5PD (103004252): ATP synthase, H+ transporting, mitochondrial Fo complex subunit D [K02138]
AXIN1 (103006014): axin 1 [K02157]
BAD (103005702): BCL2 associated agonist of cell death [K02158]
DKK1 (103012235): dickkopf 1/2/4 [K02165]
DKK2 (103019079): dickkopf 1/2/4 [K02165]
CALML4 (102997439): calmodulin like 4 [K02183]
CALM2 (103000595): calmodulin 2 [K02183]
CALM1 (103001836): calmodulin 1 [K02183]
CALM3 (103021089): calmodulin 3 [K02183]
LOC102999375 (102999375): caspase 3 [K02187; EC 3.4.22.56]
CASP3 (103019939): caspase 3 [K02187; EC 3.4.22.56]
FZD2 (102998345): frizzled class receptor 2 [K02235]
103015443: cytochrome c oxidase subunit 4 isoform 1, mitochondrial-like [K02263]
103019629: cytochrome c oxidase subunit 4 isoform 2, mitochondrial-like [K02263]
103003865: cytochrome c oxidase subunit 5A, mitochondrial-like [K02264]
103001279: cytochrome c oxidase subunit 5B, mitochondrial-like [K02265]
103015197: cytochrome c oxidase subunit 5B, mitochondrial-like [K02265]
103006136: cytochrome c oxidase subunit 6A2, mitochondrial-like [K02266]
103008559: cytochrome c oxidase subunit 6A1, mitochondrial-like [K02266]
103005093: cytochrome c oxidase subunit 6B2-like [K02267]
103015043: cytochrome c oxidase subunit 6B1-like [K02267]
LOC114236522 (114236522): cytochrome c oxidase subunit 6c [K02268]
LOC114236623 (114236623): cytochrome c oxidase subunit 6c [K02268]
LOC114238518 (114238518): cytochrome c oxidase subunit 6c [K02268]
103003421: cytochrome c oxidase subunit 7A1, mitochondrial-like [K02270]
COX7A2L (103017759): cytochrome c oxidase subunit 7A-related protein, mitochondrial-like [K02270]
103019426: cytochrome c oxidase subunit 7A2, mitochondrial-like [K02270]
LOC103011737 (103011737): cytochrome c oxidase subunit 7B2, mitochondrial-like [K02271]
LOC103017687 (103017687): cytochrome c oxidase subunit 7B, mitochondrial-like [K02271]
LOC103019246 (103019246): cytochrome c oxidase subunit 7B, mitochondrial-like [K02271]
103013789: cytochrome c oxidase subunit 7C, mitochondrial-like [K02272]
103001251: cytochrome c oxidase subunit 8C, mitochondrial-like [K02273]
103010006: cytochrome c oxidase subunit 8C, mitochondrial-like [K02273]
103010848: cytochrome c oxidase subunit 8A, mitochondrial-like [K02273]
FZD3 (103010053): frizzled class receptor 3 [K02329]
DVL2 (103001138): segment polarity protein dishevelled [K02353]
DVL1 (103006135): segment polarity protein dishevelled [K02353]
DVL3 (103009589): segment polarity protein dishevelled [K02353]
FZD4 (103020165): frizzled class receptor 4 [K02354]
FADD (103014148): Fas associated via death domain [K02373]
FZD6 (102999603): frizzled class receptor 6 [K02376]
FZD7 (103008493): frizzled class receptor 7 [K02432]
FZD1 (103019298): frizzled class receptor 1 [K02432]
NFKB1 (102999230): nuclear factor kappa B subunit 1 [K02580]
PIK3R1 (103007464): phosphoinositide-3-kinase regulatory subunit 1 [K02649]
PIK3R3 (103008077): phosphoinositide-3-kinase regulatory subunit 3 [K02649]
PIK3R2 (103009307): phosphoinositide-3-kinase regulatory subunit 2 [K02649]
PSMA1 (103008137): proteasome subunit alpha 1 [K02725; EC 3.4.25.1]
LOC103013996 (103013996): 20S proteasome subunit alpha 6 [K02725; EC 3.4.25.1]
PSMA2 (103009830): proteasome subunit alpha 2 [K02726; EC 3.4.25.1]
PSMA3 (102999694): proteasome subunit alpha 3 [K02727; EC 3.4.25.1]
103017220: proteasome subunit alpha type-3-like [K02727; EC 3.4.25.1]
PSMA4 (103015447): proteasome subunit alpha 4 [K02728; EC 3.4.25.1]
PSMA5 (103011116): proteasome subunit alpha 5 [K02729; EC 3.4.25.1]
PSMA6 (103002925): proteasome subunit alpha 6 [K02730; EC 3.4.25.1]
PSMA7 (103011376): proteasome subunit alpha 7 [K02731; EC 3.4.25.1]
PSMA8 (103020881): proteasome subunit alpha 8 [K02731; EC 3.4.25.1]
PSMB1 (103016536): proteasome subunit beta 1 [K02732; EC 3.4.25.1]
PSMB2 (103016906): proteasome subunit beta 2 [K02734; EC 3.4.25.1]
PSMB3 (103015195): proteasome subunit beta 3 [K02735; EC 3.4.25.1]
PSMB4 (103019839): proteasome subunit beta 4 [K02736; EC 3.4.25.1]
PSMB5 (103007277): proteasome subunit beta 5 [K02737; EC 3.4.25.1]
PSMB6 (103008572): proteasome subunit beta 6 [K02738; EC 3.4.25.1]
PSMB7 (102999149): proteasome subunit beta 7 [K02739; EC 3.4.25.1]
HRAS (103006545): HRas proto-oncogene, GTPase [K02833]
FZD10 (103006051): frizzled class receptor 10 [K02842]
FZD9 (103015505): frizzled class receptor 9 [K02842]
PSMD2 (103004389): proteasome 26S subunit, non-ATPase 2 [K03028]
PSMD4 (103016891): proteasome 26S subunit, non-ATPase 4 [K03029]
PSMD14 (103012608): proteasome 26S subunit, non-ATPase 14 [K03030]
PSMD8 (103020692): proteasome 26S subunit, non-ATPase 8 [K03031]
PSMD1 (103001312): proteasome 26S subunit, non-ATPase 1 [K03032]
PSMD3 (103005534): proteasome 26S subunit, non-ATPase 3 [K03033]
PSMD12 (102997438): proteasome 26S subunit, non-ATPase 12 [K03035]
PSMD11 (103011786): proteasome 26S subunit, non-ATPase 11 [K03036]
PSMD6 (103010736): proteasome 26S subunit, non-ATPase 6 [K03037]
103012664: 26S proteasome non-ATPase regulatory subunit 7-like [K03038]
PSMD13 (103011407): proteasome 26S subunit, non-ATPase 13 [K03039]
PSMC2 (103000444): proteasome 26S subunit, ATPase 2 [K03061]
PSMC1 (103002114): proteasome 26S subunit, ATPase 1 [K03062]
PSMC4 (103006284): proteasome 26S subunit, ATPase 4 [K03063]
PSMC6 (103007530): proteasome 26S subunit, ATPase 6 [K03064]
PSMC3 (102999378): proteasome 26S subunit, ATPase 3 [K03065]
PSMC5 (103018659): proteasome 26S subunit, ATPase 5 [K03066]
LRP6 (103003673): LDL receptor related protein 6 [K03068]
LRP5 (103011202): LDL receptor related protein 5 [K03068]
FRAT1 (103015059): frequently rearranged in advanced T-cell lymphomas 1 [K03069]
GSK3B (102998893): glycogen synthase kinase 3 beta [K03083; EC 2.7.11.26]
FRAT2 (103014787): frequently rearranged in advanced T-cell lymphomas 2 [K03096]
CSNK2A2 (102997548): casein kinase 2 alpha 2 [K03097; EC 2.7.11.1]
CSNK2A1 (103001174): casein kinase 2 alpha 1 [K03097; EC 2.7.11.1]
CSNK2B (102998503): casein kinase 2 beta [K03115]
TNF (103005897): tumor necrosis factor [K03156]
TNFRSF1A (103016474): TNF receptor superfamily member 1A [K03158]
TRAF2 (103013880): TNF receptor associated factor 2 [K03173; EC 2.3.2.27]
WNT1 (103017176): Wnt family member 1 [K03209]
EIF2S1 (103004526): eukaryotic translation initiation factor 2 subunit alpha [K03237]
CAPN2 (103007207): calpain 2 [K03853; EC 3.4.22.53]
103019749: calpain-2 catalytic subunit-like [K03853; EC 3.4.22.53]
NDUFS1 (103020178): NADH:ubiquinone oxidoreductase core subunit S1 [K03934; EC 7.1.1.2]
NDUFS2 (103013023): NADH:ubiquinone oxidoreductase core subunit S2 [K03935; EC 7.1.1.2]
NDUFS3 (103002843): NADH:ubiquinone oxidoreductase core subunit S3 [K03936; EC 7.1.1.2]
NDUFS4 (103018097): NADH:ubiquinone oxidoreductase subunit S4 [K03937]
NDUFS5 (103014501): NADH:ubiquinone oxidoreductase subunit S5 [K03938]
NDUFS6 (103001627): NADH:ubiquinone oxidoreductase subunit S6 [K03939]
NDUFS7 (102999358): NADH:ubiquinone oxidoreductase core subunit S7 [K03940; EC 7.1.1.2]
NDUFS8 (103006544): NADH:ubiquinone oxidoreductase core subunit S8 [K03941; EC 7.1.1.2]
NDUFV1 (103003730): NADH:ubiquinone oxidoreductase core subunit V1 [K03942; EC 7.1.1.2]
NDUFV2 (103018290): NADH:ubiquinone oxidoreductase core subunit V2 [K03943; EC 7.1.1.2]
NDUFV3 (103020190): NADH:ubiquinone oxidoreductase subunit V3 [K03944]
NDUFA2 (103002082): NADH:ubiquinone oxidoreductase subunit A2 [K03946]
NDUFA3 (103016522): NADH:ubiquinone oxidoreductase subunit A3 [K03947]
COXFA4 (103008316): NDUFA4, mitochondrial complex associated [K03948]
COXFA4L2 (103012877): NDUFA4, mitochondrial complex associated like 2 [K03948]
NDUFA5 (103012110): NADH dehydrogenase [ubiquinone] 1 alpha subcomplex subunit 5-like [K03949]
NDUFA6 (103006826): NADH:ubiquinone oxidoreductase subunit A6 [K03950]
NDUFA7 (103009458): NADH:ubiquinone oxidoreductase subunit A7 [K03951]
NDUFA8 (103005817): NADH:ubiquinone oxidoreductase subunit A8 [K03952]
NDUFA9 (102999953): NADH:ubiquinone oxidoreductase subunit A9 [K03953]
NDUFA10 (103007690): NADH:ubiquinone oxidoreductase subunit A10 [K03954]
103001609: acyl carrier protein, mitochondrial-like [K03955]
NDUFAB1 (103003298): NADH:ubiquinone oxidoreductase subunit AB1 [K03955]
NDUFA11 (103005308): NADH:ubiquinone oxidoreductase subunit A11 [K03956]
NDUFB1 (103016811): uncharacterized LOC103016811 [K03957]
NDUFB2 (103009696): NADH:ubiquinone oxidoreductase subunit B2 [K03958]
103017454: NADH dehydrogenase [ubiquinone] 1 beta subcomplex subunit 2, mitochondrial-like [K03958]
NDUFB3 (103001064): NADH:ubiquinone oxidoreductase subunit B3 [K03959]
NDUFB4 (103021069): NADH:ubiquinone oxidoreductase subunit B4 [K03960]
NDUFB5 (103000630): NADH:ubiquinone oxidoreductase subunit B5 [K03961]
NDUFB6 (103021055): NADH:ubiquinone oxidoreductase subunit B6 [K03962]
NDUFB7 (103020517): NADH:ubiquinone oxidoreductase subunit B7 [K03963]
NDUFB8 (103011102): NADH:ubiquinone oxidoreductase subunit B8 [K03964]
NDUFB9 (103012923): NADH:ubiquinone oxidoreductase subunit B9 [K03965]
NDUFB10 (103000659): NADH:ubiquinone oxidoreductase subunit B10 [K03966]
NDUFC1 (102999688): NADH:ubiquinone oxidoreductase subunit C1 [K03967]
NDUFC2 (103013847): NADH:ubiquinone oxidoreductase subunit C2 [K03968]
CHRM1 (103019287): cholinergic receptor muscarinic 1 [K04129]
CHRM3 (103002061): muscarinic acetylcholine receptor M3-like [K04131]
CHRM5 (103004229): cholinergic receptor muscarinic 5 [K04133]
PPP3CA (102997475): protein phosphatase 3 catalytic subunit alpha [K04348; EC 3.1.3.16]
PPP3CC (103008480): protein phosphatase 3 catalytic subunit gamma [K04348; EC 3.1.3.16]
PPP3CB (103009446): protein phosphatase 3 catalytic subunit beta [K04348; EC 3.1.3.16]
BRAF (103002372): B-Raf proto-oncogene, serine/threonine kinase [K04365; EC 2.7.11.1]
RAF1 (103014337): Raf-1 proto-oncogene, serine/threonine kinase [K04366; EC 2.7.11.1]
MAP2K1 (103017381): mitogen-activated protein kinase kinase 1 [K04368; EC 2.7.12.2]
MAP2K2 (103018627): mitogen-activated protein kinase kinase 2 [K04369; EC 2.7.12.2]
MAPK1 (102999619): mitogen-activated protein kinase 1 [K04371; EC 2.7.11.24]
MAPK3 (103002590): mitogen-activated protein kinase 3 [K04371; EC 2.7.11.24]
ATF4 (103017770): activating transcription factor 4 [K04374]
MAPT (103009499): microtubule associated protein tau [K04380]
IL1A (103008155): interleukin 1 alpha [K04383]
AXIN2 (103006133): axin 2 [K04385]
FAS (103020508): Fas cell surface death receptor [K04390]
CASP7 (103013605): caspase 7 [K04397; EC 3.4.22.60]
CASP8 (103004642): caspase 8 [K04398; EC 3.4.22.61]
CASP9 (103010071): caspase 9 [K04399; EC 3.4.22.62]
MAP3K5 (102999328): mitogen-activated protein kinase kinase kinase 5 [K04426; EC 2.7.11.25]
MAP2K7 (103011683): mitogen-activated protein kinase kinase 7 [K04431; EC 2.7.12.2]
MAPK8 (102997603): mitogen-activated protein kinase 8 [K04440; EC 2.7.11.24]
MAPK9 (103007019): mitogen-activated protein kinase 9 [K04440; EC 2.7.11.24]
MAPK10 (103008728): mitogen-activated protein kinase 10 [K04440; EC 2.7.11.24]
DDIT3 (103018481): DNA damage inducible transcript 3 [K04452]
AKT3 (103002026): AKT serine/threonine kinase 3 [K04456; EC 2.7.11.1]
AKT2 (103004139): AKT serine/threonine kinase 2 [K04456; EC 2.7.11.1]
AKT1 (103013147): AKT serine/threonine kinase 1 [K04456; EC 2.7.11.1]
CHUK (103015414): conserved helix-loop-helix ubiquitous kinase [K04467; EC 2.7.11.10]
PSEN1 (103001941): presenilin 1 [K04505; EC 3.4.23.-]
IL1B (103008438): interleukin 1 beta [K04519]
APP (103006217): amyloid beta precursor protein [K04520]
BACE1 (102997596): beta-secretase 1 [K04521; EC 3.4.23.46]
PSEN2 (102998556): presenilin 2 [K04522; EC 3.4.23.-]
APOE (103004452): apolipoprotein E [K04524]
INS (103021022): insulin [K04526]
INSR (103018249): insulin receptor [K04527; EC 2.7.10.1]
SNCA (102999002): synuclein alpha [K04528]
APBB1 (103020661): amyloid beta precursor protein binding family B member 1 [K04529]
NAE1 (103018581): NEDD8 activating enzyme E1 subunit 1 [K04532]
LRP1 (103012318): LDL receptor related protein 1 [K04550]
GRM5 (103017209): glutamate metabotropic receptor 5 [K04604]
GNAQ (103018216): G protein subunit alpha q [K04634]
BID (103013636): BH3 interacting domain death agonist [K04726]
RELA (103019614): RELA proto-oncogene, NF-kB subunit [K04735]
CASP12 (103011794): caspase 12 [K04741; EC 3.4.22.-]
CHRNA7 (103019913): neuronal acetylcholine receptor subunit alpha-7-like [K04809]
CACNA1C (103019389): calcium voltage-gated channel subunit alpha1 C [K04850]
CACNA1D (103001906): calcium voltage-gated channel subunit alpha1 D [K04851]
CACNA1F (102998540): calcium voltage-gated channel subunit alpha1 F [K04853]
CACNA1S (103014409): calcium voltage-gated channel subunit alpha1 S [K04857]
ITPR1 (103010644): inositol 1,4,5-trisphosphate receptor type 1 [K04958]
ITPR2 (103018280): inositol 1,4,5-trisphosphate receptor type 2 [K04959]
ITPR3 (102999302): inositol 1,4,5-trisphosphate receptor type 3 [K04960]
RYR3 (103008844): ryanodine receptor 3 [K04963]
GRIN1 (103001022): glutamate ionotropic receptor NMDA type subunit 1 [K05208]
GRIN2A (103006151): glutamate ionotropic receptor NMDA type subunit 2A [K05209]
GRIN2B (102999259): glutamate ionotropic receptor NMDA type subunit 2B [K05210]
GRIN2C (103008767): glutamate ionotropic receptor NMDA type subunit 2C [K05211]
GRIN2D (103006149): glutamate ionotropic receptor NMDA type subunit 2D [K05212]
IL6 (103008558): interleukin 6 [K05405]
CSF1 (103005966): colony stimulating factor 1 [K05453]
ATP2A1 (102997251): ATPase sarcoplasmic/endoplasmic reticulum Ca2+ transporting 1 [K05853; EC 7.2.2.10]
ATP2A2 (102998569): ATPase sarcoplasmic/endoplasmic reticulum Ca2+ transporting 2 [K05853; EC 7.2.2.10]
ATP2A3 (103008249): ATPase sarcoplasmic/endoplasmic reticulum Ca2+ transporting 3 [K05853; EC 7.2.2.10]
PLCB4 (102997432): phospholipase C beta 4 [K05858; EC 3.1.4.11]
PLCB3 (103006361): phospholipase C beta 3 [K05858; EC 3.1.4.11]
PLCB2 (103007077): phospholipase C beta 2 [K05858; EC 3.1.4.11]
PLCB1 (103020805): phospholipase C beta 1 [K05858; EC 3.1.4.11]
VDAC1 (103017981): voltage dependent anion channel 1 [K05862]
LOC130705064 (130705064): voltage-dependent anion channel protein 1 [K05862]
SLC25A4 (102999263): solute carrier family 25 member 4 [K05863]
SLC25A6 (103009487): solute carrier family 25 member 6 [K05863]
SLC25A5 (103012312): solute carrier family 25 member 5 [K05863]
SLC25A31 (103012461): solute carrier family 25 member 31 [K05863]
LOC103007889 (103007889): peptidyl-prolyl isomerase D [K05864; EC 5.2.1.8]
PPID (103014387): peptidylprolyl isomerase D [K05864; EC 5.2.1.8]
ADAM17 (103004501): ADAM metallopeptidase domain 17 [K06059; EC 3.4.24.86]
PSENEN (103017462): presenilin enhancer 2 [K06170]
NCSTN (103001355): nicastrin [K06171]
APH1A (102999717): gamma-secretase subunit APH-1 [K06172]
APH1B (103019151): gamma-secretase subunit APH-1 [K06172]
PPP3R2 (103009602): protein phosphatase 3 regulatory subunit B, beta [K06268]
PPP3R1 (114238791): serine/threonine-protein phosphatase 2B regulatory subunit [K06268]
ADRM1 (102998266): adhesion regulating molecule 1 [K06691]
PSMD9 (103009565): proteasome 26S subunit, non-ATPase 9 [K06693]
ADAM10 (103011557): ADAM metallopeptidase domain 10 [K06704; EC 3.4.24.81]
IRS2 (103005810): insulin receptor substrate 2 [K07187]
MTOR (103004460): mechanistic target of rapamycin [K07203; EC 2.7.11.1]
IKBKB (103015119): inhibitor of nuclear factor kappa B kinase subunit beta [K07209; EC 2.7.11.10]
IKBKG (103017855): NF-kappa-B essential modulator-like [K07210]
TUBA4A (103007004): tubulin alpha 4a [K07374]
103007507: tubulin alpha-1D chain-like [K07374]
TUBA8 (103011731): tubulin alpha 8 [K07374]
TUBAL3 (103011769): tubulin, alpha-like 3 [K07374]
103018473: tubulin alpha-3 chain-like [K07374]
TUBA1B (103018852): tubulin alpha 1b [K07374]
103019471: tubulin alpha-3 chain-like [K07374]
TUBA1A (103019847): tubulin alpha 1a [K07374]
TUBA1C (103020122): tubulin alpha 1c [K07374]
103020611: tubulin alpha-1B chain-like [K07374]
102997662: tubulin beta chain-like [K07375]
TUBB2B (102999428): tubulin beta 2B class IIb [K07375]
TUBB2B (102999698): tubulin beta 2A class IIa [K07375]
TUBB6 (103001102): tubulin beta 6 class V [K07375]
TUBB1 (103003706): tubulin beta 1 class VI [K07375]
TUBB (103014346): tubulin beta class I [K07375]
TUBB3 (103019192): tubulin beta 3 class III [K07375]
TUBB4B (103020982): tubulin beta 4B class IVb [K07375]
TUBB4A (103021095): tubulin beta 4A class IVa [K07375]
BACE2 (103014984): beta-site APP-cleaving enzyme 2 [K07747; EC 3.4.23.45]
KRAS (103015457): KRAS proto-oncogene, GTPase [K07827]
NRAS (103004931): neuroblastoma RAS viral oncogene homolog [K07828]
NOX1 (103009515): NADPH oxidase 1 [K08008]
ULK2 (103000249): unc-51 like autophagy activating kinase 2 [K08269; EC 2.7.11.1]
ATG13 (103011941): autophagy related 13 [K08331]
PIK3R4 (102999939): phosphoinositide-3-kinase regulatory subunit 4 [K08333; EC 2.7.11.1]
BECN1 (102999262): beclin-1-like [K08334]
103012872: beclin-1-like [K08334]
BECN2 (103019765): beclin-2-like [K08334]
HSD17B10 (103010500): hydroxysteroid 17-beta dehydrogenase 10 [K08683; EC 1.1.1.35, 1.1.1.178]
102999215: cytochrome c-like [K08738]
103003361: cytochrome c-like [K08738]
103004375: cytochrome c-like [K08738]
103017780: cytochrome c 2-like [K08738]
ARAF (103020975): A-Raf proto-oncogene, serine/threonine kinase [K08845; EC 2.7.11.1]
ERN1 (103016780): endoplasmic reticulum to nucleus signaling 1 [K08852; EC 2.7.11.1, 3.1.26.-]
EIF2AK3 (103020488): eukaryotic translation initiation factor 2 alpha kinase 3 [K08860; EC 2.7.11.1]
CSNK1A1 (103000872): casein kinase 1 alpha 1 [K08957; EC 2.7.11.1]
CSNK1E (103005963): casein kinase 1 epsilon [K08960; EC 2.7.11.1]
ATF6 (103016852): activating transcription factor 6 [K09054]
PPIF (103015321): peptidylprolyl isomerase F [K09565; EC 5.2.1.8]
KIF5C (103004045): kinesin family member 5C [K10396; EC 5.6.1.3]
KIF5B (103012683): kinesin family member 5B [K10396; EC 5.6.1.3]
KIF5A (103020972): kinesin family member 5A [K10396; EC 5.6.1.3]
KLC2 (103004191): kinesin light chain 2 [K10407]
KLC1 (103005627): kinesin light chain 1 [K10407]
KLC3 (103009260): kinesin light chain 3 [K10407]
KLC4 (103020398): kinesin light chain 4 [K10407]
SEM1 (103004244): 26 proteasome complex subunit DSS1 [K10881]
NDUFB11 (103001938): NADH:ubiquinone oxidoreductase subunit B11 [K11351]
NDUFA12 (103014946): NADH:ubiquinone oxidoreductase subunit A12 [K11352]
NDUFA13 (103017626): NADH:ubiquinone oxidoreductase subunit A13 [K11353]
CDK5R1 (103012840): cyclin dependent kinase 5 regulatory subunit 1 [K11716]
PTGS2 (102999195): prostaglandin-endoperoxide synthase 2 [K11987; EC 1.14.99.1]
NOS1 (103008209): nitric oxide synthase 1 [K13240; EC 1.14.13.39]
NOS2 (103003780): nitric oxide synthase 2 [K13241; EC 1.14.13.39]
SLC39A1 (103004598): solute carrier family 39 member 1 [K14709]
SLC39A2 (103016251): solute carrier family 39 member 2 [K14709]
SLC39A3 (103018385): solute carrier family 39 member 3 [K14709]
SLC39A4 (103019977): solute carrier family 39 member 4 [K14710]
SLC39A5 (102997784): solute carrier family 39 member 5 [K14711]
SLC39A6 (103008478): solute carrier family 39 member 6 [K14712]
SLC39A7 (103007202): solute carrier family 39 member 7 [K14713]
SLC39A8 (103004766): solute carrier family 39 member 8 [K14714]
SLC39A9 (103014291): solute carrier family 39 member 9 [K14715]
SLC39A10 (103010731): solute carrier family 39 member 10 [K14716]
SLC39A11 (103015679): solute carrier family 39 member 11 [K14717]
SLC39A12 (103015010): solute carrier family 39 member 12 [K14718]
SLC39A13 (102999102): solute carrier family 39 member 13 [K14719]
SLC39A14 (103009736): solute carrier family 39 member 14 [K14720]
VDAC2 (103000396): voltage dependent anion channel 2 [K15040]
LOC103004908 (103004908): voltage-dependent anion channel protein 3 [K15041]
LOC103012727 (103012727): voltage-dependent anion-selective channel protein 3-like [K15041]
VDAC3 (103013826): voltage dependent anion channel 3 [K15041]
IRS1 (103011761): insulin receptor substrate 1 [K16172]
EIF2AK2 (103006520): eukaryotic translation initiation factor 2 alpha kinase 2 [K16195; EC 2.7.11.1]
103005013: insulin receptor substrate 3 [K17445]
IRS4 (102998877): insulin receptor substrate 4 [K17446]
RB1CC1 (103007012): RB1 inducible coiled-coil 1 [K17589]
ATG14 (103015639): autophagy related 14 [K17889]
ATG2A (102998218): autophagy related 2A [K17906]
ATG2B (103018936): autophagy related 2B [K17906]
WIPI2 (103001233): WD repeat domain, phosphoinositide interacting 2 [K17908]
WIPI1 (103008082): WD repeat domain, phosphoinositide interacting 1 [K17908]
AMBRA1 (103009999): autophagy and beclin 1 regulator 1 [K17985]
AGER (103013422): receptor for advanced glycosylation end products [K19722]
ATG101 (102997694): autophagy related 101 [K19730]
RTN4 (103011197): reticulon 4 [K20720]
RTN3 (103014993): reticulon 3 [K20723]
MCU (103007311): mitochondrial calcium uniporter [K20858]
NRBF2 (103018902): nuclear receptor binding factor 2 [K21246]
ULK1 (103000929): unc-51 like autophagy activating kinase 1 [K21357; EC 2.7.11.1]
SLC11A2 (103011734): solute carrier family 11 member 2 [K21398]
CYBB (103009523): cytochrome b-245 heavy chain-like [K21421; EC 1.-.-.-]
NOX4 (103016086): NADPH oxidase 4 [K21423; EC 1.6.3.-]
